A KEGG organism pathway
Organism: Pseudoxanthomonas daejeonensis (Prokaryotes > Bacteria > other Gammaproteobacteria > Pseudoxanthomonas)
Projected from a reference pathway through KEGG orthologs, so not all of it need apply to this organism.
Only part of this genome's gene assignments is listed here.

[Interactions and regulation (reference wiring, genes placed by orthology)]
* MNQ95_13465 [ACSL] is linked to MNQ95_13455 [rpfC] via cis-11-Methyl-2-dodecenoic acid.
* crp induces expression of MNQ95_02215 [zur].

[Genes]
* MNQ95_02450: 3-deoxy-7-phosphoheptulonate synthase class II [K01626; EC 2.5.1.54]
* MNQ95_04010: 3-deoxy-7-phosphoheptulonate synthase [K01626; EC 2.5.1.54]
* trpE (MNQ95_09480): anthranilate synthase component I [K01657; EC 4.1.3.27]
* MNQ95_09485: aminodeoxychorismate/anthranilate synthase component II [K01658; EC 4.1.3.27]
* MNQ95_13465: long-chain fatty acid--CoA ligase [K01897; EC 6.2.1.3]
* secA (MNQ95_10160): preprotein translocase subunit SecA [K03070; EC 7.4.2.8]
* secB (MNQ95_06005): preprotein translocase subunit SecB [K03071]
* secE (MNQ95_02650): preprotein translocase subunit SecE [K03073]
* secG (MNQ95_12700): preprotein translocase subunit SecG [K03075]
* secY (MNQ95_02485): preprotein translocase subunit SecY [K03076]
* ffh (MNQ95_11665): signal recognition particle protein [K03106; EC 3.6.5.4]
* ftsY (MNQ95_12475): fused signal recognition particle receptor [K03110]
* yajC (MNQ95_12545): preprotein translocase subunit YajC [K03210]
* yidC (MNQ95_06645): YidC/Oxa1 family membrane protein insertase [K03217]
* hfq (MNQ95_10900): host factor-I protein [K03666]
* MNQ95_02215: transcriptional repressor [K09823]
* MNQ95_13455: ATP-binding protein [K10715; EC 2.7.13.3]
* crp (MNQ95_04765): CRP/FNR family transcriptional regulator, cyclic AMP receptor protein [K10914]
* ribD (MNQ95_10015): bifunctional diaminohydroxyphosphoribosylaminopyrimidine deaminase/5-amino-6-(5-phosphoribosylamino)uracil reductase RibD [K11752; EC 3.5.4.26, 1.1.1.193]

Name of this pathway: Quorum sensing - Pseudoxanthomonas daejeonensis
KEGG pathway pdd02024
Class: Cellular Processes > Cellular community - prokaryotes
